Transport, extracellular in Dickeya paradisiaca NCPPB 2511
Subsystem of EMBL GEMs Dickeya paradisiaca NCPPB 2511, a genome-scale metabolic model of Dickeya paradisiaca NCPPB 2511. It holds 45 reactions and 33 genes.
The model file names no subsystems; reactions are grouped by the subsystem or pathway that their identifiers have in BiGG, VMH, KEGG or MetaCyc, so a group may be only a fragment of its pathway.

- Acetaldehyde [extracellular space] <=> Acetaldehyde [cytosol]. Acetaldehyde reversible transport, spontaneous (no gene).
- Phosphoenolpyruvate [cytosol] + N-Acetyl-D-mannosamine [extracellular space] => N-Acetyl-D-mannosamine 6-phosphate [cytosol] + Pyruvate [cytosol]. N-acetyl-D-mannosamine transport via PTS, encoded by WP_015853721.1 and WP_015853722.1 and WP_015854855.1 and WP_015854856.1 and WP_023638305.1.
- Adenine [extracellular space] + H+ [extracellular space] => Adenine [cytosol] + H+ [cytosol]. Adenine transport in via proton symport, encoded by WP_015855598.1.
- 2-Oxoglutarate [extracellular space] + H+ [extracellular space] <=> 2-Oxoglutarate [cytosol] + H+ [cytosol]. 2 oxoglutarate reversible transport via symport, encoded by WP_012764509.1 or WP_012764594.1.
- L-Alanine [extracellular space] + H+ [extracellular space] <=> L-Alanine [cytosol] + H+ [cytosol]. L alanine reversible transport via proton symport, encoded by WP_012765066.1.
- D Arabinose [extracellular space] <=> D Arabinose [cytosol]. D arabinose reversible transport, no gene assigned.
- L-Arginine [extracellular space] <=> L-Arginine [cytosol]. ARGtiDF, encoded by WP_015854902.1.
- L-Aspartate [extracellular space] + 2 H+ [extracellular space] => L-Aspartate [cytosol] + 2 H+ [cytosol]. Aspartate transport via proton symport (2 H), encoded by WP_015855535.1.
- CO2 [extracellular space] <=> CO2 [cytosol]. CO2 transporter via diffusion, spontaneous (no gene).
- Deoxyadenosine [extracellular space] + H+ [extracellular space] => Deoxyadenosine [cytosol] + H+ [cytosol]. Deoxyadenosine transport in via proton symport, encoded by WP_015854383.1 or WP_015855262.1.
- Deoxycytidine [extracellular space] + H+ [extracellular space] => Deoxycytidine [cytosol] + H+ [cytosol]. Deoxycytidine transport in via proton symport, encoded by WP_015854383.1.
- H+ [extracellular space] + D-Lactate [extracellular space] <=> H+ [cytosol] + D-Lactate [cytosol]. D lactate transport via proton symport, encoded by WP_012765363.1.
- ATP [cytosol] + H2O [cytosol] + Deoxyribose [extracellular space] => ADP [cytosol] + H+ [cytosol] + Phosphate [cytosol] + Deoxyribose [cytosol]. Deoxyribose transport via ABC system, no gene assigned.
- Deoxyuridine [extracellular space] + H+ [extracellular space] => Deoxyuridine [cytosol] + H+ [cytosol]. Deoxyuridine transport in via proton symport, encoded by WP_015854383.1.
- Formate [extracellular space] <=> Formate [cytosol]. Formate transport via diffusion, encoded by WP_015853938.1.
- Phosphoenolpyruvate [cytosol] + D-Fructose [extracellular space] => D-Fructose 6-phosphate [cytosol] + Pyruvate [cytosol]. Fructose transport via PEP:Pyr PTS (f6p generating), encoded by WP_015853721.1 and WP_015853722.1 and WP_015854855.1 and WP_015854856.1 and WP_023638305.1.
- Fumarate [extracellular space] + 2 H+ [extracellular space] => Fumarate [cytosol] + 2 H+ [cytosol]. Fumarate transport via proton symport (2 H), encoded by WP_015855535.1.
- D-Glyceraldehyde [extracellular space] <=> D-Glyceraldehyde [cytosol]. Glyceraldehyde facilitated diffusion, encoded by WP_015855447.1.
- Glycerol [cytosol] <=> Glycerol [extracellular space]. Glycerol transport via channel, encoded by WP_015855447.1.
- Glycine [extracellular space] + H+ [extracellular space] <=> Glycine [cytosol] + H+ [cytosol]. Glycine reversible transport via proton symport, encoded by WP_012765066.1.
- Guanosine [extracellular space] + H+ [extracellular space] => Guanosine [cytosol] + H+ [cytosol]. Guanosine transport in via proton symport, encoded by WP_015855262.1.
- Guanine [extracellular space] + H+ [extracellular space] => Guanine [cytosol] + H+ [cytosol]. Guanine reversible transport via proton symport, encoded by WP_015855598.1.
- H2O [extracellular space] <=> H2O [cytosol]. H2O transport via diffusion, spontaneous (no gene).
- Hydrogen sulfide [extracellular space] <=> Hydrogen sulfide [cytosol]. H2St, spontaneous (no gene).
- H+ [extracellular space] + L-Idonate [extracellular space] <=> H+ [cytosol] + L-Idonate [cytosol]. L-idonate transport via proton symport, reversible (EC 3.6.3), encoded by WP_012763863.1.
- H+ [extracellular space] + Potassium [extracellular space] => H+ [cytosol] + Potassium [cytosol]. Potassium reversible transport  via proton symport, encoded by WP_012765041.1 or WP_015855391.1 or WP_035049867.1.
- H+ [extracellular space] + Lactose [extracellular space] <=> H+ [cytosol] + Lactose [cytosol]. Lactose transport via proton symport, encoded by WP_012764949.1.
- H+ [extracellular space] + L-Lysine [extracellular space] => H+ [cytosol] + L-Lysine [cytosol]. L lysine reversible transport via proton symport, encoded by WP_015854014.1.
- L-Lysine [extracellular space] <=> L-Lysine [cytosol]. LYStiDF, encoded by WP_015854902.1.
- 2 H+ [extracellular space] + L-Malate [extracellular space] => 2 H+ [cytosol] + L-Malate [cytosol]. Malate transport via proton symport (2 H), encoded by WP_015855535.1.
- Sodium [cytosol] + H+ [extracellular space] => H+ [cytosol] + Sodium [extracellular space]. Sodium proton antiporter  HNA is 11, encoded by WP_012765370.1 or WP_015854925.1.
- 2 Sodium [cytosol] + 3 H+ [extracellular space] => 3 H+ [cytosol] + 2 Sodium [extracellular space]. Sodium proton antiporter (H:NA is 1.5), encoded by WP_012765591.1.
- Ammonium [extracellular space] <=> Ammonium [cytosol]. Ammonia reversible transport, encoded by WP_015854543.1 (can also be spontaneous).
- NMN [extracellular space] => NMN [cytosol]. NMN permease, encoded by WP_012764783.1.
- O2 [extracellular space] <=> O2 [cytosol]. O2 transport  diffusion, spontaneous (no gene).
- Ornithine [extracellular space] <=> Ornithine [cytosol]. Ornithine transport via diffusion, encoded by WP_015854902.1.
- H+ [extracellular space] + Phosphate [extracellular space] <=> H+ [cytosol] + Phosphate [cytosol]. Phosphate reversible transport via symport, encoded by WP_015855575.1.
- Sodium [extracellular space] + (R)-Pantothenate [extracellular space] <=> Sodium [cytosol] + (R)-Pantothenate [cytosol]. Pantothenate sodium symporter, encoded by WP_015855340.1.
- Sodium [extracellular space] + L-Proline [extracellular space] => Sodium [cytosol] + L-Proline [cytosol]. Na+/Proline-L symporter, encoded by WP_012764318.1 or WP_015855413.1.
- 2 Sodium [extracellular space] + Sulfate [extracellular space] => 2 Sodium [cytosol] + Sulfate [cytosol]. SO4t4 2, encoded by WP_023638379.1.
- Spermidine [cytosol] + H+ [extracellular space] => H+ [cytosol] + Spermidine [extracellular space]. Spermidine transport out via proton antiport, encoded by WP_015854565.1.
- 2 H+ [extracellular space] + Succinate [extracellular space] => 2 H+ [cytosol] + Succinate [cytosol]. Succinate transport via proton symport (2 H), encoded by WP_015855535.1.
- Urea [extracellular space] <=> Urea [cytosol]. Urea transport via facilitate diffusion, encoded by WP_015855447.1.
- H+ [extracellular space] + Uridine [extracellular space] => H+ [cytosol] + Uridine [cytosol]. Uridine transport in via proton symport, encoded by WP_015854383.1.
- H+ [extracellular space] + Xanthosine [extracellular space] <=> H+ [cytosol] + Xanthosine [cytosol]. Xanthosine transport in via proton symport, encoded by WP_015855262.1.

Genes: WP_015853721.1, WP_015853722.1, WP_015854855.1, WP_015854856.1, WP_023638305.1, WP_015855598.1, WP_012764509.1, WP_012764594.1, WP_012765066.1, WP_015854902.1, WP_015855535.1, WP_015854383.1, WP_015855262.1, WP_012765363.1, WP_015853938.1, WP_015855447.1, WP_012763863.1, WP_012765041.1, WP_015855391.1, WP_035049867.1, WP_012764949.1, WP_015854014.1, WP_012765370.1, WP_015854925.1, WP_012765591.1, WP_015854543.1, WP_012764783.1, WP_015855575.1, WP_015855340.1, WP_012764318.1, WP_015855413.1, WP_023638379.1, WP_015854565.1